Organism: Celeribacter persicus. Proteins placed by automatic annotation (unreviewed entries).

Member: ethanolamine ammonia-lyase (EC 4.3.1.7). Genes: eutC (C8N42_11290, A0A2T5HCL9), eutB (C8N42_11291, A0A2T5HCM8)
  ethanolamine = acetaldehyde + NH4(+) [RHEA:15313]

Pathway: ethanolamine degradation (amine and polyamine degradation) in Celeribacter persicus.
